Novobiocin biosynthesis - Microbulbifer pacificus
KEGG pathway mpaf00401
Organism: Microbulbifer pacificus (Prokaryotes > Bacteria > other Gammaproteobacteria > Microbulbifer)
Genes are placed on KEGG's reference pathway by orthology. The organism may not use every step.
Class: Metabolism > Biosynthesis of other secondary metabolites

Reactions
- L-Tyrosine <=> 3-(4-Hydroxyphenyl)pyruvate. L-Tyrosine + 2-Oxoglutarate <=> 3-(4-Hydroxyphenyl)pyruvate + L-Glutamate (R00734, EC 2.6.1.1, 2.6.1.9). Catalysed by aspartate aminotransferase: R5R33_01450; histidinol-phosphate aminotransferase: R5R33_11440, hisC (R5R33_12550).
- Prephenate => 3-(4-Hydroxyphenyl)pyruvate. Prephenate + NAD+ <=> 3-(4-Hydroxyphenyl)pyruvate + CO2 + NADH + H+ (R01728, EC 1.3.1.12). Catalysed by cyclohexadieny/prephenate dehydrogenase / 3-phosphoshikimate 1-carboxyvinyltransferase: R5R33_02310.
